MapMan bin: RNA biosynthesis > RNA polymerase II-dependent transcription > RNA polymerase-II assembly and nuclear import > nuclear import factor (GPN1/QQT2)
Species: Acer truncatum
Database: MapMan bin assignment (PLAZA 5.0)
Identifier: 15.3.1.3
Parent bin: RNA biosynthesis > RNA polymerase II-dependent transcription > RNA polymerase-II assembly and nuclear import

Genes assigned to this bin (1):
- Atru.chr4.3050
